Organism: Halorhodospira halophila SL1. Proteins placed by automatic annotation (unreviewed entries).

Sub-pathway: prephenate from chorismate
Step 1 of 1: chorismate mutase (EC 5.4.99.5); prephenate dehydratase (EC 4.2.1.51). Genes: Hhal_0568 (A1WUJ2)
  chorismate = prephenate [RHEA:13897]
  prephenate + H(+) = 3-phenylpyruvate + CO2 + H2O [RHEA:21648]

Pathway: prephenate biosynthesis (metabolic intermediate biosynthesis) in Halorhodospira halophila SL1.
